Organism: Stercorarius parasiticus. Proteins placed by automatic annotation (unreviewed entries).

Sub-pathway: 5,6,7,8-tetrahydrofolate from 7,8-dihydrofolate
Step 1 of 1: dihydrofolate reductase (EC 1.5.1.3). Genes: Dhfr (STEPAR_R10951, A0A7K9FCY2)
  (6S)-5,6,7,8-tetrahydrofolate + NADP(+) = 7,8-dihydrofolate + NADPH + H(+) [RHEA:15009]

Pathway: tetrahydrofolate biosynthesis (cofactor biosynthesis) in Stercorarius parasiticus.
